phenylpropanoid biosynthesis

Organism: Malus domestica
Source: MdomesticaCyc enzyme list, placed on PMN pathways by enzyme name (computationally predicted pathway/genome database)

Identifier: PWY-361
Synonyms: monolignol biosynthesis; monolignols biosynthesis; lignin biosynthesis
Pathway class: Lignin Biosynthesis; Secondary Cell Wall
Linked pathways: NADPH -> (S)-malate + NADP+ => pyruvate + CO2 + NADPH; sinapaldehyde -> ferulate and sinapate biosynthesis; coniferaldehyde -> monolignol glucosides biosynthesis -> ferulate and sinapate biosynthesis; 4-coumarate -> phenylpropanoid biosynthesis, initial reactions
Evidence in the reference record: experimental
References: PMID 14503002, 11960740

Summary (from the reference record of this pathway):
Lignin is a three dimensional polymer of phenylpropanoid alcohols (monolignols). Lignin is always associated with cell wall cellulose and hemicellulose, and provides mechanical rigidity to plant-supporting and plant-conducting tissues. There are three monolignols, p-coumaryl alcohol, coniferyl alcohol, and sinapyl alcohol. The relative amounts of these monolignols found in lignin show plant specificity. Gymnosperm lignins contain mainly coniferyl alcohol, angiosperm lignins contain both coniferyl alcohol and sinapyl alcohol, whereas all three types of monolignols are found within lignins of grasses. The transport of monolignols to the cell wall and their lignification to lignin is poorly understood. These events possibly involve glucosylation. Lignification is possibly catalyzed by peroxidase. In the past decade, the lignin biosynthesis pathway has been redrawn several times based on new genetic and biochemical evidences. The pathway depicted here only illustrates the major routes to lignin monomers.

Reactions in order:
1. 4-coumarate + coenzyme A + ATP => (E)-4-coumaroyl-CoA + AMP + diphosphate (EC 6.2.1.12; 4-COUMARATE--COA-LIGASE-RXN)
   enzyme: 4-coumarate--CoA ligase, encoded by MD01G1236300, MD07G1309000, MD09G1280400, MD13G1257800, MD17G1229400, MD17G1287600
2. L-quinate + (E)-4-coumaroyl-CoA => trans-5-O-(4-coumaroyl)-D-quinate + coenzyme A (EC 2.3.1.133; RXN-2601)
   no enzyme is linked to this step in the database
3. H+ + trans-5-O-(4-coumaroyl)-D-quinate + dioxygen + NADPH => chlorogenate + H2O + NADP+ (EC 1.14.13.36; 1.14.13.36-RXN)
   enzyme: trans-5-O-(4-coumaroyl)-D-quinate,NADPH:oxygen oxidoreductase (3-hydroxylating), encoded by MD08G1242700, MD14G1198300, MD00G1015100
4. chlorogenate + coenzyme A <=> (E)-caffeoyl-CoA + L-quinate (EC 2.3.1; RXN-2622)
   no enzyme is linked to this step in the database
5. shikimate + (E)-4-coumaroyl-CoA => 4-coumaroylshikimate + coenzyme A (EC 2.3.1.133; 2.3.1.133-RXN)
   enzyme: shikimate O-hydroxycinnamoyltransferase, encoded by MD01G1147800, MD02G1175300, MD02G1175500, MD02G1175700, MD04G1147900, MD04G1188000, MD04G1188300, MD04G1188400, MD07G1214800, MD08G1096500, MD08G1096600, MD08G1137000, MD09G1226600, MD09G1230100, MD12G1161300, MD15G1079200, MD15G1079300, MD15G1286100, MD15G1286200, MD17G1197100, MD17G1225100
   follows step 1
6. 4-coumaroylshikimate + NADPH + dioxygen + H+ => 5-O-caffeoylshikimate + NADP+ + H2O (EC 1.14.13.36; RXN-2581)
   enzyme: p-coumaroyl ester 3'-hydroxylase, encoded by MD07G1155500, MD08G1242700, MD00G1015100
7. 5-O-caffeoylshikimate + coenzyme A => (E)-caffeoyl-CoA + shikimate (EC 2.3.1; RXN-2621)
   no enzyme is linked to this step in the database
8. S-adenosyl-L-methionine + (E)-caffeoyl-CoA => H+ + feruloyl-CoA + S-adenosyl-L-homocysteine (EC 2.1.1.104; CAFFEOYL-COA-O-METHYLTRANSFERASE-RXN)
   enzyme: caffeoyl-CoA O-methyltransferase, encoded by MD02G1073100, MD02G1073200, MD02G1073300, MD02G1073400, MD05G1083900, MD05G1209400, MD00G1088100
   follows step 4
9. H+ + feruloyl-CoA + NADPH => coniferaldehyde + NADP+ + coenzyme A (EC 1.2.1.44; RXN-1106)
   enzyme: Cinnamoyl-CoA reductase, encoded by MD01G1237600, MD06G1003500, MD06G1003600, MD06G1003700, MD06G1003900, MD06G1036600, MD09G1031700, MD09G1082100, MD09G1224200, MD11G1064000, MD11G1064600, MD11G1064700, MD17G1033400, MD17G1222400, MD00G1072500
   enzyme: cinnamoyl-CoA reductase, encoded by MD06G1003200, MD06G1003300, MD06G1003800
10. H+ + coniferaldehyde + NADPH + dioxygen => 5-hydroxy-coniferaldehyde + NADP+ + H2O (EC 1.14.13; RXN-1142)
   enzyme: coniferyl aldehyde 5-hydroxylase, encoded by MD02G1136000, MD10G1064200, MD15G1249600
11. S-adenosyl-L-methionine + 5-hydroxy-coniferaldehyde => H+ + S-adenosyl-L-homocysteine + sinapaldehyde (EC 2.1.1.68; RXN-1143)
   no enzyme is linked to this step in the database
12. sinapaldehyde + NADPH + H+ => sinapyl alcohol + NADP+ (EC 1.1.1.195; RXN-1125)
   enzyme: Cinnamyl-alcohol dehydrogenase, encoded by MD02G1302800, MD02G1303200, MD02G1303500, MD02G1303800, MD02G1303900, MD02G1304200, MD02G1304400, MD02G1304900, MD02G1305100, MD02G1305400, MD04G1006000, MD05G1034100, MD05G1089900, MD05G1268400, MD05G1268500, MD07G1020300, MD07G1020400, MD07G1021200, MD07G1021500, MD07G1021600, MD07G1183600, MD08G1009200, MD10G1036000, MD10G1097000, MD10G1097100, MD10G1097200, MD10G1097500, MD10G1155000, MD10G1155100, MD10G1155200, MD10G1155400, MD10G1155700, MD10G1155800, MD10G1244500, MD13G1280800, MD15G1008000, MD15G1008100, MD15G1308500, MD15G1308600, MD15G1308800, MD15G1308900, MD15G1309000, MD17G1120100, MD00G1085800, MD01G1041700, MD01G1042000, MD01G1042100, MD01G1042300, MD01G1042500, MD01G1042600, MD01G1042800, MD01G1042900, MD01G1043100
   enzyme: sinapyl alcohol dehydrogenase, encoded by MD05G1089800, MD15G1308700
13. coniferaldehyde + NADPH + H+ => coniferyl alcohol + NADP+ (EC 1.1.1.195, 1.1.1.194; RXN-2602)
   enzyme: Cinnamyl-alcohol dehydrogenase, encoded by MD02G1302800, MD02G1303200, MD02G1303500, MD02G1303800, MD02G1303900, MD02G1304200, MD02G1304400, MD02G1304900, MD02G1305100, MD02G1305400, MD04G1006000, MD05G1034100, MD05G1089900, MD05G1268400, MD05G1268500, MD07G1020300, MD07G1020400, MD07G1021200, MD07G1021500, MD07G1021600, MD07G1183600, MD08G1009200, MD10G1036000, MD10G1097000, MD10G1097100, MD10G1097200, MD10G1097500, MD10G1155000, MD10G1155100, MD10G1155200, MD10G1155400, MD10G1155700, MD10G1155800, MD10G1244500, MD13G1280800, MD15G1008000, MD15G1008100, MD15G1308500, MD15G1308600, MD15G1308800, MD15G1308900, MD15G1309000, MD17G1120100, MD00G1085800, MD01G1041700, MD01G1042000, MD01G1042100, MD01G1042300, MD01G1042500, MD01G1042600, MD01G1042800, MD01G1042900, MD01G1043100
   enzyme: coniferyl alcohol dehydrogenase, encoded by MD05G1089800
   follows step 9
14. (E)-4-coumaroyl-CoA + NADPH + H+ => 4-coumaraldehyde + NADP+ + coenzyme A (EC 1.2.1.44; RXN-1101)
   enzyme: coumaroyl coenzyme A reductase, encoded by MD07G1310200
   follows step 1
15. 4-coumaraldehyde + NADPH + H+ => 4-coumaryl alcohol + NADP+ (EC 1.1.1.195; RXN-1102)
   enzyme: Cinnamyl-alcohol dehydrogenase, encoded by MD02G1302800, MD02G1303200, MD02G1303500, MD02G1303800, MD02G1303900, MD02G1304200, MD02G1304400, MD02G1304900, MD02G1305100, MD02G1305400, MD04G1006000, MD05G1034100, MD05G1089900, MD05G1268400, MD05G1268500, MD07G1020300, MD07G1020400, MD07G1021200, MD07G1021500, MD07G1021600, MD07G1183600, MD08G1009200, MD10G1036000, MD10G1097000, MD10G1097100, MD10G1097200, MD10G1097500, MD10G1155000, MD10G1155100, MD10G1155200, MD10G1155400, MD10G1155700, MD10G1155800, MD10G1244500, MD13G1280800, MD15G1008000, MD15G1008100, MD15G1308500, MD15G1308600, MD15G1308800, MD15G1308900, MD15G1309000, MD17G1120100, MD00G1085800, MD01G1041700, MD01G1042000, MD01G1042100, MD01G1042300, MD01G1042500, MD01G1042600, MD01G1042800, MD01G1042900, MD01G1043100

Genes (115): MD01G1236300, MD07G1309000, MD09G1280400, MD13G1257800, MD17G1229400, MD17G1287600, MD08G1242700, MD14G1198300, MD00G1015100, MD01G1147800, MD02G1175300, MD02G1175500, MD02G1175700, MD04G1147900, MD04G1188000, MD04G1188300, MD04G1188400, MD07G1214800, MD08G1096500, MD08G1096600, MD08G1137000, MD09G1226600, MD09G1230100, MD12G1161300, MD15G1079200, MD15G1079300, MD15G1286100, MD15G1286200, MD17G1197100, MD17G1225100, MD07G1155500, MD02G1073100, MD02G1073200, MD02G1073300, MD02G1073400, MD05G1083900, MD05G1209400, MD00G1088100, MD01G1237600, MD06G1003200, MD06G1003300, MD06G1003500, MD06G1003600, MD06G1003700, MD06G1003800, MD06G1003900, MD06G1036600, MD09G1031700, MD09G1082100, MD09G1224200, MD11G1064000, MD11G1064600, MD11G1064700, MD17G1033400, MD17G1222400, MD00G1072500, MD02G1136000, MD10G1064200, MD15G1249600, MD02G1302800, MD02G1303200, MD02G1303500, MD02G1303800, MD02G1303900, MD02G1304200, MD02G1304400, MD02G1304900, MD02G1305100, MD02G1305400, MD04G1006000, MD05G1034100, MD05G1089800, MD05G1089900, MD05G1268400, MD05G1268500, MD07G1020300, MD07G1020400, MD07G1021200, MD07G1021500, MD07G1021600, MD07G1183600, MD08G1009200, MD10G1036000, MD10G1097000, MD10G1097100, MD10G1097200, MD10G1097500, MD10G1155000, MD10G1155100, MD10G1155200, MD10G1155400, MD10G1155700, MD10G1155800, MD10G1244500, MD13G1280800, MD15G1008000, MD15G1008100, MD15G1308500, MD15G1308600, MD15G1308700, MD15G1308800, MD15G1308900, MD15G1309000, MD17G1120100, MD00G1085800, MD01G1041700, MD01G1042000, MD01G1042100, MD01G1042300, MD01G1042500, MD01G1042600, MD01G1042800, MD01G1042900, MD01G1043100, MD07G1310200
